Organism: Virgibacillus salinus. Proteins placed by automatic annotation (unreviewed entries).

Member: coproporphyrinogen III oxidase (coproporphyrin-forming) (EC 1.3.3.15). Genes: SAMN05216231_2839 (A0A1H1EDC0)
  coproporphyrinogen III + 3 O2 = coproporphyrin III + 3 H2O2 [RHEA:43436]
Member: coproporphyrin ferrochelatase (EC 4.99.1.9). Genes: cpfC (SAMN05216231_2838, A0A1H1EF37)
  Fe-coproporphyrin III + 2 H(+) = coproporphyrin III + Fe(2+) [RHEA:49572]

Pathway: protoheme biosynthesis (porphyrin-containing compound metabolism) in Virgibacillus salinus.
